Organism: Acipenser ruthenus. Proteins placed by automatic annotation (unreviewed entries).

Sub-pathway: N-acetyl-alpha-D-glucosamine 1-phosphate from alpha-D-glucosamine 6-phosphate (route I)
Step 2 of 2: phosphoacetylglucosamine mutase (EC 5.4.2.3). Genes: EOD39_0389 (A0A444U514)
  N-acetyl-alpha-D-glucosamine 1-phosphate = N-acetyl-D-glucosamine 6-phosphate [RHEA:23804]

Pathway: UDP-N-acetyl-alpha-D-glucosamine biosynthesis (nucleotide-sugar biosynthesis) in Acipenser ruthenus.
